Organism: Lupinus albus
Source: MapMan bin assignment (PLAZA 5.0)

Genes assigned to this bin (1):
- Lalb_Chr19g0140081

MapMan bin: RNA processing > organelle machinery > post-transcriptional gene expression regulation > plastidial mRNA processing factor (SOT5)
Identifier: 16.11.5.10
Parent bin: RNA processing > organelle machinery > post-transcriptional gene expression regulation
